UDP-alpha-D-glucuronate biosynthesis in Trichinella pseudospiralis

Class: Nucleotide-sugar biosynthesis. Proteins placed by automatic annotation (unreviewed entries).

Sub-pathway: UDP-alpha-D-glucuronate from UDP-alpha-D-glucose
Step 1 of 1: UDP-glucose 6-dehydrogenase (EC 1.1.1.22). Genes: sgl (T4B_11723, A0A0V1E4W1), sgl (T4D_6561, A0A0V1FQX5)
  UDP-alpha-D-glucose + 2 NAD(+) + H2O = UDP-alpha-D-glucuronate + 2 NADH + 3 H(+) [RHEA:23596]

Not placed at a step:
Other members. Genes: sgl (T4B_11723, A0A0V1ITX2)
